# Peroxisome - Amphiura filiformis
KEGG pathway afil04146
Organism: Amphiura filiformis (Eukaryotes > Animals > other Deuterostomes > Echinoderms)
The steps and any description are KEGG's general ones. This genome's genes are matched to them by orthology.
Only part of this genome's gene assignments is listed here.
Class: Cellular Processes > Transport and catabolism

Peroxisomes are essential organelles that play a key role in redox signalling and lipid homeostasis. They contribute to many crucial metabolic processes such as fatty acid oxidation, biosynthesis of ether lipids and free radical detoxification. The biogenesis of peroxisomes starts with the early peroxins PEX3, PEX16 and PEX19 and proceeds via several steps. The import of membrane proteins into peroxisomes needs PEX19 for recognition, targeting and insertion via docking at PEX3. Matrix proteins in the cytosol are recognized by peroxisomal targeting signals (PTS) and transported to the docking complex at the peroxisomal membrane. Peroxisomes' deficiencies lead to severe and often fatal inherited peroxisomal disorders (PD). PDs are usually classified in two groups. The first group is disorders of peroxisome biogenesis which include Zellweger syndrome, and the second group is single peroxisomal enzyme deficiencies.

[Interactions and regulation (reference wiring, genes placed by orthology)]
  Key: -> activation, -| inhibition, => induced expression, =| repressed expression, --- binding, -+- dissociation, ..> indirect effect, -/- lost interaction, ... state change.
  140154921 [PEX1] is linked to 140152852 [PEX6] (relation type not given)
  140149002 [PEX13] is linked to 140156773 [PEX14] (relation type not given)
  140152460 [PEX5] is linked to 140156773 [PEX14] (relation type not given)

[Genes]
  140150577: isocitrate dehydrogenase [NADP], mitochondrial-like [K00031; EC 1.1.1.42]
  140149659: xanthine dehydrogenase/oxidase-like [K00106; EC 1.17.1.4, 1.17.3.2]
  140150098: xanthine dehydrogenase/oxidase-like [K00106; EC 1.17.1.4, 1.17.3.2]
  140167845: LOW QUALITY PROTEIN: xanthine dehydrogenase/oxidase-like [K00106; EC 1.17.1.4, 1.17.3.2]
  140168668: LOW QUALITY PROTEIN: xanthine dehydrogenase/oxidase-like [K00106; EC 1.17.1.4, 1.17.3.2]
  140163189: peroxisomal acyl-coenzyme A oxidase 1-like isoform X1 [K00232; EC 1.3.3.6]
  140163736: LOW QUALITY PROTEIN: peroxisomal acyl-coenzyme A oxidase 3-like [K00232; EC 1.3.3.6]
  140164793: peroxisomal acyl-coenzyme A oxidase 3-like isoform X1 [K00232; EC 1.3.3.6]
  140166664: D-aspartate oxidase-like [K00272; EC 1.4.3.1]
  140166337: D-amino-acid oxidase [K00273; EC 1.4.3.3]
  140147972: N1-acetylpolyamine oxidase [K00308; EC 1.5.3.13]
  140172052: carnitine O-acetyltransferase-like [K00624; EC 2.3.1.7]
  140153267: glyceronephosphate O-acyltransferase [K00649; EC 2.3.1.42]
  140143121: alkyldihydroxyacetonephosphate synthase [K00803; EC 2.5.1.26]
  140157332: alanine-glyoxylate transaminase / serine-glyoxylate transaminase / serine-pyruvate transaminase [K00830; EC 2.6.1.44, 2.6.1.45, 2.6.1.51]
  140156051: mevalonate kinase [K00869; EC 2.7.1.36]
  140140919: malonyl-CoA decarboxylase [K01578; EC 4.1.1.9]
  140149215: hydroxymethylglutaryl-CoA lyase [K01640; EC 4.1.3.4]
  140159159: long-chain-fatty-acid--CoA ligase 1-like isoform X1 [K01897; EC 6.2.1.3]
  140158502: LOW QUALITY PROTEIN: NAD(P)H pyrophosphatase NUDT13, mitochondrial-like [K03426; EC 3.6.1.22]
  140148029: catalase [K03781; EC 1.11.1.6]
  140155827: superoxide dismutase [Mn]-like [K04564; EC 1.15.1.1]
  140141257: superoxide dismutase [Cu-Zn]-like [K04565; EC 1.15.1.1]
  140148718: ATP-binding cassette sub-family D member 2-like [K05676; EC 7.6.2.4]
  140141123: ATP-binding cassette sub-family D member 3-like isoform X1 [K05677; EC 7.6.2.4]
  140143746: lysosomal cobalamin transporter ABCD4-like [K05678; EC 7.6.2.8]
  140153105: lysosomal cobalamin transporter ABCD4-like [K05678; EC 7.6.2.8]
  140152658: peroxin-2 [K06664; EC 2.3.2.27, 2.3.2.36]
  140150956: acetyl-CoA acyltransferase 1 [K07513; EC 2.3.1.16]
  140159304: enoyl-CoA hydratase / 3-hydroxyacyl-CoA dehydrogenase / 3,2-trans-enoyl-CoA isomerase [K07514; EC 4.2.1.17, 1.1.1.35, 5.3.3.8]
  140143075: peroxisomal trans-2-enoyl-CoA reductase [K07753; EC 1.3.1.38]
  140160500: soluble epoxide hydrolase / lipid-phosphate phosphatase [K08726; EC 3.3.2.10, 3.1.3.76]
  140158344: long-chain fatty acid transport protein 2-like [K08746; EC 6.2.1.-, 6.2.1.3]
  140159165: long-chain fatty acid transport protein 2-like [K08746; EC 6.2.1.-, 6.2.1.3]
  140159340: long-chain fatty acid transport protein 2-like [K08746; EC 6.2.1.-, 6.2.1.3]
  140159489: long-chain fatty acid transport protein 6-like [K08746; EC 6.2.1.-, 6.2.1.3]
  140159593: long-chain fatty acid transport protein 2-like [K08746; EC 6.2.1.-, 6.2.1.3]
  140159702: long-chain fatty acid transport protein 2-like [K08746; EC 6.2.1.-, 6.2.1.3]
  140169799: long-chain fatty acid transport protein 2-like [K08746; EC 6.2.1.-, 6.2.1.3]
  140171999: long-chain fatty acid transport protein 2-like [K08746; EC 6.2.1.-, 6.2.1.3]
  140143214: sterol carrier protein 2 [K08764; EC 2.3.1.176]
  140135816: dehydrogenase/reductase SDR family member 4 [K11147; EC 1.1.-.-]
  140152486: peroxiredoxin 5 [K11187; EC 1.11.1.24]
  140139696: LOW QUALITY PROTEIN: 2-Hydroxyacid oxidase 1-like [K11517; EC 1.1.3.15]
  140150821: LOW QUALITY PROTEIN: 2-Hydroxyacid oxidase 1-like [K11517; EC 1.1.3.15]
  140150832: 2-Hydroxyacid oxidase 1-like isoform X1 [K11517; EC 1.1.3.15]
  140150912: LOW QUALITY PROTEIN: 2-Hydroxyacid oxidase 1-like [K11517; EC 1.1.3.15]
  140152331: 2-Hydroxyacid oxidase 1-like [K11517; EC 1.1.3.15]
  140171549: peroxisomal multifunctional enzyme type 2-like isoform X1 [K12405; EC 1.1.1.-, 4.2.1.107, 4.2.1.119]
  140160707: delta(3,5)-Delta(2,4)-dienoyl-CoA isomerase, mitochondrial-like isoform X1 [K12663; EC 5.3.3.21]
  140156731: 2,4-dienoyl-CoA reductase [(3E)-enoyl-CoA-producing], peroxisomal [K13237; EC 1.3.1.124]
  140146847: nitric-oxide synthase, inducible [K13241; EC 1.14.13.39]
  140159090: phosphomevalonate kinase [K13273; EC 2.7.4.2]
  140147833: peroxiredoxin 1 [K13279; EC 1.11.1.24]
  140155109: peroxin-16 [K13335]
  140165720: peroxin-3 [K13336]
  140170279: peroxin-19 [K13337]
  140154921: peroxin-1 [K13338; EC 3.6.4.-]
  140152852: peroxin-6 [K13339; EC 3.6.4.-]
  140152460: peroxin-5 [K13342]
  140156773: peroxin-14 [K13343]
  140149002: peroxin-13 [K13344]
  140136188: peroxin-12 [K13345]
  140157310: peroxin-10 [K13346; EC 2.3.2.27]
  140155171: peroxisomal membrane protein 2 [K13347]
  140150206: Mpv17-like protein [K13349]
  140158570: LOW QUALITY PROTEIN: peroxisomal membrane protein 11B-like [K13351]
  140154564: peroxisomal membrane protein 11C-like [K13353]
  140151520: peroxisomal membrane protein PMP34-like [K13354]
  140161809: LOW QUALITY PROTEIN: acyl-coenzyme A diphosphatase NUDT19-like [K13355; EC 3.6.1.77]
  140135749: peroxisomal coenzyme A diphosphatase NUDT7 [K17879; EC 3.6.1.77]
